L-serine biosynthesis in Zeimonas arvi

Class: Amino-acid biosynthesis. Proteins placed by automatic annotation (unreviewed entries).

Sub-pathway: L-serine from 3-phospho-D-glycerate
Step 1 of 3: phosphoglycerate dehydrogenase (EC 1.1.1.95); 2-oxoglutarate reductase (EC 1.1.1.399). Genes: serA (FHP08_13060, A0A5C8NU41)
  (2R)-3-phosphoglycerate + NAD(+) = 3-phosphooxypyruvate + NADH + H(+) [RHEA:12641]
  (R)-2-hydroxyglutarate + NAD(+) = 2-oxoglutarate + NADH + H(+) [RHEA:49612]
Step 2 of 3: phosphoserine transaminase (EC 2.6.1.52). Genes: serC (FHP08_00920, A0A5C8P4X7)
  O-phospho-L-serine + 2-oxoglutarate = 3-phosphooxypyruvate + L-glutamate [RHEA:14329]
  4-(phosphooxy)-L-threonine + 2-oxoglutarate = (R)-3-hydroxy-2-oxo-4-phosphooxybutanoate + L-glutamate [RHEA:16573]
Step 3 of 3: phosphoserine phosphatase (EC 3.1.3.3). Genes: serB (FHP08_06255, A0A5C8P1H0)
  O-phospho-L-serine + H2O = L-serine + phosphate [RHEA:21208]
  O-phospho-D-serine + H2O = D-serine + phosphate [RHEA:24873]
